L-valine biosynthesis in Henriciella barbarensis

Class: Amino-acid biosynthesis. Proteins placed by automatic annotation (unreviewed entries).

Sub-pathway: L-valine from pyruvate
Step 1 of 4: acetolactate synthase (EC 2.2.1.6). Genes: D1224_13400 (A0A399QR31), D1224_13395 (A0A399QUS1)
  2 pyruvate + H(+) = (2S)-2-acetolactate + CO2 [RHEA:25249]
Step 2 of 4: ketol-acid reductoisomerase (NADP(+)) (EC 1.1.1.86); ketol-acid reductoisomerase [NAD(P)(+)] (EC 1.1.1.383). Genes: ilvC (D1224_13410, A0A399QR41)
  (2R)-2,3-dihydroxy-3-methylbutanoate + NADP(+) = (2S)-2-acetolactate + NADPH + H(+) [RHEA:22068]
  (2R,3R)-2,3-dihydroxy-3-methylpentanoate + NADP(+) = (S)-2-ethyl-2-hydroxy-3-oxobutanoate + NADPH + H(+) [RHEA:13493]
Step 3 of 4: dihydroxy-acid dehydratase (EC 4.2.1.9). Genes: ilvD (D1224_15855, A0A399QSN1)
  (2R)-2,3-dihydroxy-3-methylbutanoate = 3-methyl-2-oxobutanoate + H2O [RHEA:24809]
  (2R,3R)-2,3-dihydroxy-3-methylpentanoate = (S)-3-methyl-2-oxopentanoate + H2O [RHEA:27694]
Step 4 of 4: branched-chain-amino-acid transaminase (EC 2.6.1.42). Genes: ilvE (D1224_04040, A0A399QXD3)
  L-leucine + 2-oxoglutarate = 4-methyl-2-oxopentanoate + L-glutamate [RHEA:18321]
  L-isoleucine + 2-oxoglutarate = (S)-3-methyl-2-oxopentanoate + L-glutamate [RHEA:24801]
  L-valine + 2-oxoglutarate = 3-methyl-2-oxobutanoate + L-glutamate [RHEA:24813]
